Organism: Homo sapiens

Components:
- ARL3 (ADP-ribosylation factor-like protein 3, UniProt P36405)
- CFAP36 (Cilia- and flagella-associated protein 36, UniProt Q96G28)

hu.MAP: huMAP3_14500.1
Evidence: machine learning method evidence used in automatic assertion (ECO:0008004)

Complex: Predicted complex ARL3-CFAP36
Complex Portal accession: CPX-21625